One subsystem of EMBL GEMs Acinetobacter nectaris CIP 110549, a genome-scale metabolic model of Acinetobacter nectaris CIP 110549: 5 reactions and 2 genes.
The model file names no subsystems; reactions are grouped by the subsystem or pathway that their identifiers have in BiGG, VMH, KEGG or MetaCyc, so a group may be only a fragment of its pathway.

reaction | equation | compartment | EC | gene rule | PMID
Aldehyde dehydrogenase  aminoacetaldehyde  NAD | H2O + NAD+ + Aminoacetaldehyde → Glycine + H+ + NADH | cytosol | - | - | -
Glyoxalate carboligase | 2 Glyoxylate + H+ → CO2 + 2 Hydroxy 3 oxopropanoate | cytosol | 4.1.1.47 | - | -
2 hydroxy 3 oxopropionate reductase  NAD | (R)-Glycerate + NAD+ ⇌ H+ + NADH + 2 Hydroxy 3 oxopropanoate | cytosol | 1.1.1, 1.1.1.60 | WP_023272424.1 | -
Gluconokinase | ATP + D Gluconate → 6-Phospho-D-gluconate + ADP + H+ | cytosol | 2.7.1.12 | - | -
Maltodextrin glucosidase  dextrin | 2 H2O + Dextrin → 2 D-Glucose | cytosol | - | WP_023272602.1 | -

Genes: WP_023272424.1, WP_023272602.1

Subsystem: Carbohydrates and related molecules